MapMan bin: Lipid metabolism > fatty acid biosynthesis > citrate shuttle > ATP-dependent citrate lyase heterodimer > beta chain
Species: Salvia bowleyana
Database: MapMan bin assignment (PLAZA 5.0)
Identifier: 5.1.1.2.2
Parent bin: Lipid metabolism > fatty acid biosynthesis > citrate shuttle > ATP-dependent citrate lyase heterodimer

Genes assigned to this bin (1):
- SalBow8G0027
